Methylglyoxal degradation in Cyprinodon variegatus

Class: Secondary metabolite metabolism. Proteins placed by automatic annotation (unreviewed entries).

Sub-pathway: (R)-lactate from methylglyoxal
Step 1 of 2: lactoylglutathione lyase (EC 4.4.1.5). Genes: ENSCVAG00000005286.1 (A0A3Q2CG04)
  (R)-S-lactoylglutathione = methylglyoxal + glutathione [RHEA:19069]
